Organism: Cupriavidus phytorum. Proteins placed by automatic annotation (unreviewed entries).

Member: apolipoprotein N-acyltransferase (EC 2.3.1.269). Genes: lnt (C7416_103195, A0A2W7P2X0)
  N-terminal S-1,2-diacyl-sn-glyceryl-L-cysteinyl-[lipoprotein] + a glycerophospholipid = N-acyl-S-1,2-diacyl-sn-glyceryl-L-cysteinyl-[lipoprotein] + a 2-acyl-sn-glycero-3-phospholipid + H(+) [RHEA:48228]

Pathway: lipoprotein biosynthesis (N-acyl transfer) (protein modification) in Cupriavidus phytorum.
